A KEGG organism pathway
Organism: Leptospira mayottensis (Prokaryotes > Bacteria > Spirochaetota > Leptospira)
Projected from a reference pathway through KEGG orthologs, so not all of it need apply to this organism.

## Interactions and regulation (reference wiring, genes placed by orthology)
  beta-Lactam antibiotics inhibits DPV73_03845 [mrcA]/DPV73_07725 [mrcA]/DPV73_17150 [mrcA], mrdA and the complex of DPV73_04015 [acrB]/DPV73_04040 [acrB]/DPV73_07260 [acrB] + DPV73_00535 [tolC] group (DPV73_00535 [tolC], DPV73_00720 [tolC], DPV73_01490 [tolC], DPV73_04010 [tolC], DPV73_07285 [tolC]).

## Genes
  DPV73_11935: beta-glucosidase [K01207; EC 3.2.1.52]
  DPV73_04015: AcrB/AcrD/AcrF family protein [K18138]
  DPV73_04040: AcrB/AcrD/AcrF family protein [K18138]
  DPV73_07260: AcrB/AcrD/AcrF family protein [K18138]
  DPV73_00535: TolC family protein [K12340]
  DPV73_00720: TolC family protein [K12340]
  DPV73_01490: TolC family protein [K12340]
  DPV73_04010: TolC family protein [K12340]
  DPV73_07285: TolC family protein [K12340]
  DPV73_03845: carboxypeptidase [K05366; EC 2.4.99.28, 3.4.16.4]
  DPV73_07725: carboxypeptidase [K05366; EC 2.4.99.28, 3.4.16.4]
  DPV73_17150: PBP1A family penicillin-binding protein [K05366; EC 2.4.99.28, 3.4.16.4]
  mrdA (DPV73_16400): penicillin-binding protein 2 [K05515; EC 3.4.16.4]

This pathway is beta-Lactam resistance - Leptospira mayottensis.
KEGG pathway lmay01501
Class: Human Diseases > Drug resistance: antimicrobial
